Organism: Aequorivita viscosa. Proteins placed by automatic annotation (unreviewed entries).

Sub-pathway: menaquinol from 1,4-dihydroxy-2-naphthoate
Step 1 of 2: 1,4-dihydroxy-2-naphthoate polyprenyltransferase (EC 2.5.1.74). Genes: menA (SAMN04487908_11528, A0A1M6IS63)
  an all-trans-polyprenyl diphosphate + 1,4-dihydroxy-2-naphthoate + H(+) = a 2-demethylmenaquinol + CO2 + diphosphate [RHEA:26478]
Step 2 of 2: demethylmenaquinone methyltransferase (EC 2.1.1.163). Genes: menG (SAMN04487908_11454, A0A1M6II49)
  a 2-demethylmenaquinol + S-adenosyl-L-methionine = a menaquinol + S-adenosyl-L-homocysteine + H(+) [RHEA:42640]

Not placed at a step:
Member: 2-succinyl-5-enolpyruvyl-6-hydroxy-3-cyclohexene-1-carboxylic-acid synthase (EC 2.2.1.9). Genes: menD (SAMN04487908_13032, A0A1M6N047)
  isochorismate + 2-oxoglutarate + H(+) = 5-enolpyruvoyl-6-hydroxy-2-succinyl-cyclohex-3-ene-1-carboxylate + CO2 [RHEA:25593]
Member: 1,4-dihydroxy-2-naphthoyl-CoA synthase (EC 4.1.3.36). Genes: menB (SAMN04487908_13035, A0A1M6N0D6)
  2-succinylbenzoyl-CoA + H(+) = 1,4-dihydroxy-2-naphthoyl-CoA + H2O [RHEA:26562]

Pathway: menaquinone biosynthesis (quinol/quinone metabolism) in Aequorivita viscosa.
